Phospholipid metabolism in Streptomyces radiopugnans

Class: Lipid metabolism. Proteins placed by automatic annotation (unreviewed entries).

Member: CDP-diacylglycerol--glycerol-3-phosphate 1-phosphatidyltransferase (EC 2.7.8.5). Genes: SAMN05216481_12710 (A0A1H9KPQ7)
  a CDP-1,2-diacyl-sn-glycerol + sn-glycerol 3-phosphate = a 1,2-diacyl-sn-glycero-3-phospho-(1'-sn-glycero-3'-phosphate) + CMP + H(+) [RHEA:12593]
Other members. Genes: SAMN05216481_104413 (A0A1H9E241)
